# Cell wall organisation > pectin > rhamnogalacturonan I > modification and degradation > beta-galactosidase (BGAL)

Organism: Eucalyptus grandis
Source: MapMan bin assignment (PLAZA 5.0)

Genes assigned to this bin (19):
- Eucgr.A01181
- Eucgr.A01556
- Eucgr.C03662
- Eucgr.C03898
- Eucgr.J02852
- LOC104415986 (beta-galactosidase 6)
- LOC104418940 (beta-galactosidase 13)
- LOC104419643 (beta-galactosidase 13)
- LOC104419690 (beta-galactosidase 3)
- LOC104421672 (beta-galactosidase 8)
- LOC104423027 (beta-galactosidase 1)
- LOC104436488 (beta-galactosidase)
- LOC104438320 (beta-galactosidase)
- LOC104438321 (beta-galactosidase)
- LOC104438704 (beta-galactosidase)
- LOC104448982 (beta-galactosidase 5)
- LOC104453358 (beta-galactosidase 5)
- LOC104453424 (beta-galactosidase 13)
- LOC104456013 (beta-galactosidase 9)

Identifier: 21.3.2.2.3
Parent bin: Cell wall organisation > pectin > rhamnogalacturonan I > modification and degradation
